Organism: Rattus norvegicus

Ligands in cell-cell communication lists:
1. Pf4 (Platelet factor 4): listed by ConnectomeDB2025; inferred from the human pair; PMID 9395524

Receptor: Thbd